Organism: Chlamydomonas reinhardtii

Inferred computationally, by protein orthology, from the curated rice pathway; names of forms and residue numbers follow that pathway's proteins.

Steps (the source gives no order):

Reaction 1: Formation of L-Asn catalyzed by asparagine synthase
Inputs: L-Gln + L-Asp + ATP + H2O
Outputs: PPi + L-Glu + L-Asn + AMP
Location: cytosol
Catalysed by: CHLRE_01g004300v5, asparagine synthase (glutamine-hydrolyzing) activity (EC 6.3.5.4)
Where:
  L-Gln = L-glutamine zwitterion
  L-Asp = L-aspartate(1-)
  L-Glu = L-glutamate(1-)
  L-Asn = L-asparagine zwitterion
Follows, from another pathway: Aspartate aminotransferase

Reaction 2: Aspartate--ammonia ligase
Inputs: L-Asp + NH3 + ATP
Outputs: PPi + L-Asn + AMP
Location: cytosol
Catalysed by: CHLRE_01g004300v5, aspartate-ammonia ligase activity (EC 6.3.1.1)

Genes (1): CHLRE_01g004300v5

These steps make up the pathway: Asparagine biosynthesis III
Plant Reactome R-CRE-1119354; GO: L-asparagine biosynthetic process (GO:0070981)

Parent pathway: Amino acid biosynthesis